ent-kaurene biosynthesis I

Organism: Solanum lycopersicum
Source: TomatoCyc table of 20230103 (computationally predicted pathway/genome database)

Identifier: PWY-5032
Pathway class: Gibberellin and Gibberellin Precursor Biosynthesis
Part of: superpathway of gibberellin GA12 biosynthesis
Linked pathways: ent-kaurene -> gibberellin A12 biosynthesis
Evidence in the reference record: experimental

Summary (from the reference record of this pathway):
General information: The biosynthesis of ent-kaurene represents the first committed step in the biosynthesis of gibberellins in the terpenoid biosynthesis. As diterpenoids, gibberellins are synthesized from the geranylgeranyl diphosphate (GGPP), which is also an essential precursor in the biosynthesis of several isoprenoids necessary for plant growth and development such as carotenoids, prenyl quinines, chlorophylls and formation of geranygeranylated proteins. GGPP synthase catalyzes the condensation of IPP (originating, in plants, from the plastidic methylerythritol phosphate pathway I) with an allylic prenyl diphosphate FPP to give GGPP. Cyclization of the linear GGPP to the tetracyclic ent-kaurene occurs in two steps; first GGPP is converted to the bicyclic compound ent-copalyl diphosphate by an enzyme called copalyl diphosphate synthase (CPS) which is then converted to ent-kaurene by an ent-kaurene synthase (KS). In Arabidopsis, these enzymes have been shown to be localized in plastids. In the fungi Gibberella fujikuroi and Phaeosphaeria spp. CPS and KS activities reside in the same protein, albeit in separate catalytic sites [PMID 9268298, 10644675, 10803977]. In plants, however, both activities are carried by two separate enzymes. In Arabidopsis CPS transcripts are present in much lower quantities than those of KS transcripts, indicating that CPS may act as a bottle-neck regulator functioning as a branch point in terpenoid biosynthesis, and committing to the synthesis of ent-kaurenoids and GAs.

Steps:
1. geranylgeranyl diphosphate => (-)-ent-copalyl diphosphate (EC 5.5.1.13; 5.5.1.13-RXN)
   enzyme: ent-copalyl diphosphate synthase, encoded by Solyc06g084240.2, Solyc09g065230.1
2. (-)-ent-copalyl diphosphate => diphosphate + ent-kaurene (EC 4.2.3.19; 4.2.3.19-RXN)
   enzyme: ent-kaurene synthase, encoded by Solyc03g124068.2

Genes (3): CPS, Solyc09g065230, Solyc03g124068
